# Cysteine and methionine metabolism - Edaphobacter albus
KEGG pathway edg00270
Organism: Edaphobacter albus (Prokaryotes > Bacteria > Acidobacteriota > Edaphobacter)
Projected from a reference pathway through KEGG orthologs, so not all of it need apply to this organism.
Class: Metabolism > Amino acid metabolism

Methionine biosynthesis, aspartate => homoserine => methionine (module M00017, partly present)
1) L-Aspartate => 4-Phospho-L-aspartate. ATP + L-Aspartate <=> ADP + 4-Phospho-L-aspartate (R00480, EC 2.7.2.4). Catalysed by aspartate kinase: lysC (H7846_16460).
2) 4-Phospho-L-aspartate => L-Aspartate 4-semialdehyde. L-Aspartate 4-semialdehyde + Orthophosphate + NADP+ <=> 4-Phospho-L-aspartate + NADPH + H+ (R02291, EC 1.2.1.11). Catalysed by aspartate-semialdehyde dehydrogenase: asd (H7846_16455).
3) L-Aspartate 4-semialdehyde <=> L-Homoserine. L-Homoserine + NAD+ <=> L-Aspartate 4-semialdehyde + NADH + H+ (R01773, EC 1.1.1.3). Catalysed by homoserine dehydrogenase: H7846_14435. Alternatively: L-Homoserine + NADP+ <=> L-Aspartate 4-semialdehyde + NADPH + H+ (R01775, EC 1.1.1.3). Catalysed by homoserine dehydrogenase: H7846_14435.
4) L-Homoserine <=> O-Succinyl-L-homoserine. Reaction R01777. No gene is listed for this step.
5) O-Succinyl-L-homoserine => L-Cystathionine. Reaction R03260. No gene is listed for this step.
6) From the product of step 3: L-Homoserine => O-Phospho-L-homoserine. Reaction R01771. No gene is listed for this step.
7) O-Phospho-L-homoserine => L-Cystathionine. Reaction R13363. No gene is listed for this step.
8) L-Cystathionine => L-Homocysteine. Reaction R01286. No gene is listed for this step.
9) L-Homocysteine => L-Methionine. 5-Methyltetrahydrofolate + L-Homocysteine <=> Tetrahydrofolate + L-Methionine (R00946, EC 2.1.1.13). Catalysed by 5-methyltetrahydrofolate--homocysteine methyltransferase: metH (H7846_09885); methionine synthase / methylenetetrahydrofolate reductase (NADH): H7846_13885. Alternatively: 5-Methyltetrahydropteroyltri-L-glutamate + L-Homocysteine <=> Tetrahydropteroyltri-L-glutamate + L-Methionine (R04405, EC 2.1.1.14). Catalysed by 5-methyltetrahydropteroyltriglutamate--homocysteine methyltransferase: metE (H7846_12040).

Methionine degradation (module M00035, partly present)
1) L-Methionine => S-Adenosyl-L-methionine. Orthophosphate + Diphosphate + S-Adenosyl-L-methionine <=> ATP + L-Methionine + H2O (R00177, EC 2.5.1.6). Catalysed by S-adenosylmethionine synthetase: H7846_05700.
2) S-Adenosyl-L-methionine => S-Adenosyl-L-homocysteine. S-Adenosyl-L-methionine + DNA cytosine <=> S-Adenosyl-L-homocysteine + 5-Methylcytosine in DNA (R04858, EC 2.1.1.37). Catalysed by DNA (cytosine-5)-methyltransferase 1: dcm (H7846_12630).
3) S-Adenosyl-L-homocysteine => L-Homocysteine. S-Adenosyl-L-homocysteine + H2O <=> Adenosine + L-Homocysteine (R00192, EC 3.13.2.1). Catalysed by adenosylhomocysteinase: H7846_05685.
4) L-Serine + L-Homocysteine => L-Cystathionine. Reaction R01290. No gene is listed for this step.

Further reactions
- 5'-Methylthioadenosine => S-Methyl-5-thio-D-ribose 1-phosphate. 5'-Methylthioadenosine + Orthophosphate <=> Adenine + S-Methyl-5-thio-D-ribose 1-phosphate (R01402, EC 2.4.2.28). Catalysed by 5'-methylthioadenosine phosphorylase: H7846_04680.
- S-Methyl-5-thio-D-ribose 1-phosphate <=> S-Methyl-5-thio-D-ribulose 1-phosphate (R04420, EC 5.3.1.23). Catalysed by methylthioribose-1-phosphate isomerase: mtnA (H7846_06715).
- L-Cystathionine <=> L-Cysteine. L-Cystathionine + H2O <=> L-Cysteine + Ammonia + 2-Oxobutanoate (R01001, EC 4.4.1.1). Catalysed by cystathionine gamma-lyase: H7846_14375; cystathionine gamma-lyase / homocysteine desulfhydrase: H7846_07325.
- O-Acetyl-L-serine + Hydrogen sulfide => L-Cysteine. O-Acetyl-L-serine + Hydrogen sulfide <=> L-Cysteine + Acetate (R00897, EC 2.5.1.47). Catalysed by cysteine synthase: H7846_02075.
- 2-Oxobutanoate <=> (S)-2-Aminobutanoate. (S)-2-Aminobutanoate + 2-Oxoglutarate <=> 2-Oxobutanoate + L-Glutamate (R10991, EC 2.6.1.42). Catalysed by branched-chain amino acid aminotransferase: H7846_03740.
- L-Cysteine <=> Pyruvate. L-Cysteine + H2O <=> Hydrogen sulfide + Pyruvate + Ammonia (R00782, EC 4.4.1.1). Catalysed by cystathionine gamma-lyase: H7846_14375; cystathionine gamma-lyase / homocysteine desulfhydrase: H7846_07325.
- 3-Sulfino-L-alanine => 3-Sulfinylpyruvate. 3-Sulfino-L-alanine + 2-Oxoglutarate <=> 3-Sulfinylpyruvate + L-Glutamate (R02619, EC 2.6.1.1). Catalysed by aspartate aminotransferase: H7846_04615.
- Mercaptopyruvate => Pyruvate. Mercaptopyruvate + Thioredoxin <=> Hydrogen sulfide + Pyruvate + Thioredoxin disulfide (R03105, EC 2.8.1.2). Catalysed by thiosulfate/3-mercaptopyruvate sulfurtransferase: sseA (H7846_17535).
- L-Cysteine <=> Mercaptopyruvate. L-Cysteine + 2-Oxoglutarate <=> Mercaptopyruvate + Glutamate (R00896, EC 2.6.1.1). Catalysed by aspartate aminotransferase: H7846_04615.
- L-Cysteate <=> 3-Sulfopyruvate. L-Cysteate + 2-Oxoglutarate <=> 3-Sulfopyruvate + L-Glutamate (R02433, EC 2.6.1.1). Catalysed by aspartate aminotransferase: H7846_04615.
- L-Cystine => Thiocysteine. L-Cystine + H2O <=> Pyruvate + Ammonia + Thiocysteine (R02408, EC 4.4.1.1). Catalysed by cystathionine gamma-lyase: H7846_14375; cystathionine gamma-lyase / homocysteine desulfhydrase: H7846_07325.
- L-Serine => Dehydroalanine. L-Serine <=> Dehydroalanine + H2O (R00590, EC 4.3.1.17). Catalysed by L-serine dehydratase: H7846_04920.
- 3-Phosphonooxypyruvate <=> 3-Phospho-D-glycerate. 3-Phospho-D-glycerate + NAD+ <=> 3-Phosphonooxypyruvate + NADH + H+ (R01513, EC 1.1.1.95). Catalysed by D-3-phosphoglycerate dehydrogenase / 2-oxoglutarate reductase: H7846_17785.
- O-Phospho-L-serine => L-Cysteine. O-Phospho-L-serine + Hydrogen sulfide <=> L-Cysteine + Orthophosphate (R07274, EC 2.5.1.47). Catalysed by cysteine synthase: H7846_02075.
- O-Acetyl-L-serine => S-Sulfo-L-cysteine. O-Acetyl-L-serine + Thiosulfate <=> S-Sulfo-L-cysteine + Acetate (R03132, EC 2.5.1.144). Catalysed by S-sulfo-L-cysteine synthase (O-acetyl-L-serine-dependent): H7846_14405.
- (2R)-3-Sulfolactate <=> 3-Sulfopyruvate. (2R)-3-Sulfolactate + NAD+ <=> 3-Sulfopyruvate + NADH + H+ (R07136, EC 1.1.1.37). Catalysed by malate dehydrogenase: mdh (H7846_08525).

Other genes on the map
- cysK (H7846_07320): cysteine synthase
